N-acetylneuraminate degradation in Streptomyces nanshensis

Class: Amino-sugar metabolism. Proteins placed by automatic annotation (unreviewed entries).

Sub-pathway: D-fructose 6-phosphate from N-acetylneuraminate
Step 5 of 5: glucosamine-6-phosphate deaminase (EC 3.5.99.6). Genes: nagB (AN221_40735, A0A1E7LG26)
  alpha-D-glucosamine 6-phosphate + H2O = beta-D-fructose 6-phosphate + NH4(+) [RHEA:12172]
